Glutathione biosynthesis in Grimontia celer

Class: Sulfur metabolism. Proteins placed by automatic annotation (unreviewed entries).

Sub-pathway: glutathione from L-cysteine and L-glutamate
Step 1 of 2: glutamate--cysteine ligase (EC 6.3.2.2). Genes: gshA (GCE9029_04038, A0A128FAI4)
  L-cysteine + L-glutamate + ATP = gamma-L-glutamyl-L-cysteine + ADP + phosphate + H(+) [RHEA:13285]
Step 2 of 2: glutathione synthase (EC 6.3.2.3). Genes: gshB (GCE9029_03942, A0A128FB00)
  gamma-L-glutamyl-L-cysteine + glycine + ATP = glutathione + ADP + phosphate + H(+) [RHEA:13557]

Not placed at a step:
Other members. Genes: GCE9029_03228 (A0A128F6L6)
